Thiamine diphosphate biosynthesis in Blastomyces silverae

Class: Cofactor biosynthesis. Proteins placed by automatic annotation (unreviewed entries).

Sub-pathway: thiamine diphosphate from thiamine
Step 1 of 1: thiamine diphosphokinase (EC 2.7.6.2). Genes: EMPG_12669 (A0A0H1BT16)
  thiamine + ATP = thiamine diphosphate + AMP + H(+) [RHEA:11576]

Sub-pathway: thiamine phosphate from 4-amino-2-methyl-5-diphosphomethylpyrimidine and 4-methyl-5-(2-phosphoethyl)-thiazole
Step 1 of 1: thiamine phosphate synthase (EC 2.5.1.3); hydroxyethylthiazole kinase (EC 2.7.1.50). Genes: EMPG_10232 (A0A0H1B5P1)
  2-[(2R,5Z)-2-carboxy-4-methylthiazol-5(2H)-ylidene]ethyl phosphate + 4-amino-2-methyl-5-(diphosphooxymethyl)pyrimidine + 2 H(+) = thiamine phosphate + CO2 + diphosphate [RHEA:47844]
  4-methyl-5-(2-phosphooxyethyl)-thiazole + 4-amino-2-methyl-5-(diphosphooxymethyl)pyrimidine + H(+) = thiamine phosphate + diphosphate [RHEA:22328]
  2-(2-carboxy-4-methylthiazol-5-yl)ethyl phosphate + 4-amino-2-methyl-5-(diphosphooxymethyl)pyrimidine + 2 H(+) = thiamine phosphate + CO2 + diphosphate [RHEA:47848]
  5-(2-hydroxyethyl)-4-methylthiazole + ATP = 4-methyl-5-(2-phosphooxyethyl)-thiazole + ADP + H(+) [RHEA:24212]

Not placed at a step:
Member. Genes: EMPG_11364 (A0A0H1BQ85)
  N(6)-(pyridoxal phosphate)-L-lysyl-[4-amino-5-hydroxymethyl-2-methylpyrimidine phosphate synthase] + L-histidyl-[4-amino-5-hydroxymethyl-2-methylpyrimidine phosphate synthase] + 2 Fe(3+) + 4 H2O = L-lysyl-[4-amino-5-hydroxymethyl-2-methylpyrimidine phosphate synthase] + (2S)-2-amino-5-hydroxy-4-oxopentanoyl-[4-amino-5-hydroxymethyl-2-methylpyrimidine phosphate synthase] + 4-amino-2-methyl-5-(phosphooxymethyl)pyrimidine + 3-oxopropanoate + 2 Fe(2+) + 2 H(+) [RHEA:65756]
